Pathway: Pentose phosphate pathway - Platalea leucorodia (Eurasian spoonbill)
KEGG pathway plec00030
Organism: Platalea leucorodia (Eurasian spoonbill) (Eukaryotes > Animals > Birds > Pelecaniformes)
Derived from the reference map by orthology, which does not show that the pathway is active here.
Only part of this genome's gene assignments is listed here.
Class: Metabolism > Carbohydrate metabolism

The pentose phosphate pathway is a process of glucose turnover that produces NADPH as reducing equivalents and pentoses as essential parts of nucleotides. There are two different phases in the pathway. One is irreversible oxidative phase in which glucose-6P is converted to ribulose-5P by oxidative decarboxylation, and NADPH is generated. The other is reversible non-oxidative phase in which phosphorylated sugars are interconverted to generate xylulose-5P, ribulose-5P, and ribose-5P. Phosphoribosyl pyrophosphate (PRPP) formed from ribose-5P is an activated compound used in the biosynthesis of histidine and purine/pyrimidine nucleotides. This pathway map also shows the Entner-Doudoroff pathway where 6-P-gluconate is dehydrated and then cleaved into pyruvate and glyceraldehyde-3P.

Pentose phosphate pathway, oxidative phase, glucose-6P => ribulose-5P (module M00006, partly present):
(1) beta-D-Glucose 6-phosphate => D-Glucono-1,5-lactone 6-phosphate. Reaction R02736 or R10907.
(2) D-Glucono-1,5-lactone 6-phosphate => 6-Phospho-D-gluconate. Reaction R02035.
(3) 6-Phospho-D-gluconate => D-Ribulose 5-phosphate. 6-Phospho-D-gluconate + NADP+ <=> D-Ribulose 5-phosphate + CO2 + NADPH + H+ (R01528, EC 1.1.1.44). Catalysed by 6-phosphogluconate dehydrogenase: PGD (309598341). Alternatively: 6-Phospho-D-gluconate + NAD+ <=> D-Ribulose 5-phosphate + CO2 + NADH + H+ (R10221, EC 1.1.1.343). Catalysed by 6-phosphogluconate dehydrogenase: PGD.

Further reactions:
* D-Gluconic acid => 6-Phospho-D-gluconate. ATP + D-Gluconic acid <=> ADP + 6-Phospho-D-gluconate (R01737, EC 2.7.1.12). Catalysed by gluconokinase: IDNK (309603098).
* D-Glucono-1,5-lactone => D-Gluconic acid. D-Glucono-1,5-lactone + H2O <=> D-Gluconic acid (R01519, EC 3.1.1.17). Catalysed by gluconolactonase: LOC309587053 (309587053).
* alpha-D-Ribose 1-phosphate <=> D-Ribose 5-phosphate (R01057, EC 5.4.2.2). Catalysed by phosphoglucomutase: PGM1 (309590526).
